L-phenylalanine degradation in Bemisia tabaci

Class: Amino-acid degradation. Proteins placed by automatic annotation (unreviewed entries).

Sub-pathway: acetoacetate and fumarate from L-phenylalanine
Step 5 of 6: maleylacetoacetate isomerase (EC 5.2.1.2). Genes: A0A6C0MCN2
  4-maleylacetoacetate = 4-fumarylacetoacetate [RHEA:14817]
Step 5 of 6: maleylacetoacetate isomerase (EC 5.2.1.2); glutathione transferase (EC 2.5.1.18). Genes: A0A223FQX9, A0A223FQZ2, A0A223FR09, A0A223FR10, A0A6C0MAL4, A0A6C0MCA1, A0A6C0MCJ4, A0A6C0MF00
  4-maleylacetoacetate = 4-fumarylacetoacetate [RHEA:14817]
  RX + glutathione = an S-substituted glutathione + a halide anion + H(+) [RHEA:16437]
